Regulon: Achn123541 targets
Species: Actinidia chinensis
Database: PlantRegMap
Method: promoter scan with the factor's binding motif, no further support

Genes with the motif in their promoter (911):
Achn135361, Achn309211, Achn023621, Achn214451, Achn139881, Achn341421, Achn056391, Achn308491, Achn351601, Achn059611, Achn196591, Achn197821, Achn278601, Achn303551, Achn117001, Achn283981, Achn236641, Achn346631, Achn051701, Achn306381, Achn364281, Achn016691, Achn194811, Achn284411, Achn047671,
Achn177201, Achn294341, Achn384031, Achn381081, Achn346471, Achn307271, Achn222891, Achn096001, Achn249041, Achn057651, Achn337321, Achn015541, Achn038691, Achn234901, Achn104411, Achn295931, Achn370381, Achn087801, Achn125941, Achn046521, Achn390651, Achn232641, Achn055421, Achn049661, Achn178721,
Achn012801, Achn248241, Achn113331, Achn012861, Achn258781, Achn300441, Achn219881, Achn094601, Achn213811, Achn072441, Achn226281, Achn015941, Achn238581, Achn049251, Achn032961, Achn057391, Achn175531, Achn222211, Achn389491, Achn106061, Achn132761, Achn272591, Achn038811, Achn078791, Achn316381,
Achn283701, Achn227101, Achn125831, Achn122941, Achn363861, Achn246411, Achn220661, Achn192791, Achn155131, Achn334071, Achn346961, Achn337671, Achn144331, Achn382241, Achn006721, Achn158391, Achn036131, Achn125881, Achn373651, Achn139911, Achn001311, Achn366491, Achn197631, Achn300201, Achn140811,
Achn283161, Achn332431, Achn248651, Achn306511, Achn325701, Achn224341, Achn083741, Achn013841, Achn322801, Achn261221, Achn214641, Achn146961, Achn363591, Achn061481, Achn357221, Achn149951, Achn270391, Achn243561, Achn064431, Achn318891, Achn379571, Achn047781, Achn302101, Achn058971, Achn365911,
Achn037111, Achn248541, Achn321051, Achn095881, Achn073941, Achn275421, Achn056521, Achn096351, Achn040381, Achn300161, Achn281781, Achn382161, Achn354141, Achn087531, Achn141081, Achn343561, Achn347281, Achn172111, Achn160221, Achn003931, Achn249131, Achn220691, Achn387951, Achn275201, Achn023761,
Achn059101, Achn120641, Achn014581, Achn002581, Achn220331, Achn127501, Achn114351, Achn286751, Achn229721, Achn140861, Achn097101, Achn384091, Achn079011, Achn164051, Achn231691, Achn226651, Achn221661, Achn150721, Achn381171, Achn138821, Achn244381, Achn231471, Achn157721, Achn170001, Achn191091,
Achn307951, Achn346381, Achn203091, Achn124461, Achn296061, Achn059581, Achn227811, Achn079871, Achn212731, Achn306711, Achn370171, Achn147361, Achn237161, Achn202111, Achn171731, Achn329111, Achn041851, Achn165141, Achn245391, Achn087041, Achn379811, Achn161341, Achn384201, Achn241351, Achn096671,
Achn151381, Achn076231, Achn005311, Achn367641, Achn302121, Achn001321, Achn020061, Achn020901, Achn121561, Achn066141, Achn267621, Achn156751, Achn350501, Achn190241, Achn109181, Achn109211, Achn270891, Achn250031, Achn175591, Achn062241, Achn318291, Achn364611, Achn075381, Achn191991, Achn262081,
Achn364701, Achn222701, Achn363391, Achn115791, Achn124721, Achn078151, Achn156851, Achn240261, Achn205021, Achn115141, Achn335591, Achn157901, Achn083151, Achn348191, Achn170821, Achn224391, Achn194401, Achn243291, Achn139921, Achn372961, Achn308401, Achn326941, Achn025941, Achn311191, Achn308551,
Achn296091, Achn080761, Achn331971, Achn220311, Achn024561, Achn124711, Achn121301, Achn030621, Achn080471, Achn177041, Achn098711, Achn047731, Achn113451, Achn080901, Achn295961, Achn219841, Achn092201, Achn159991, Achn365021, Achn207011, Achn016721, Achn033701, Achn078241, Achn236391, Achn313041,
Achn049481, Achn331781, Achn318911, Achn266831, Achn329971, Achn135781, Achn372361, Achn189951, Achn117151, Achn161061, Achn081361, Achn188101, Achn289151, Achn262991, Achn007161, Achn323931, Achn212231, Achn352651, Achn272541, Achn111791, Achn223011, Achn128081, Achn221181, Achn318141, Achn116271,
Achn361701, Achn131951, Achn334501, Achn362171, Achn064751, Achn362181, Achn180561, Achn062431, Achn134421, Achn094481, Achn270511, Achn362431, Achn198701, Achn155311, Achn255111, Achn255291, Achn228921, Achn303881, Achn238361, Achn179081, Achn190611, Achn128151, Achn003171, Achn101271, Achn040791,
Achn327021, Achn324541, Achn285331, Achn177341, Achn274931, Achn035661, Achn158091, Achn114341, Achn377751, Achn320431, Achn346191, Achn041941, Achn304661, Achn144391, Achn323631, Achn355501, Achn360631, Achn018151, Achn340831, Achn252521, Achn223411, Achn339331, Achn183761, Achn024681, Achn139771,
Achn033471, Achn319961, Achn067141, Achn021331, Achn348571, Achn047011, Achn200621, Achn301671, Achn366151, Achn220651, Achn009081, Achn056181, Achn234371, Achn238241, Achn187771, Achn143461, Achn188221, Achn127641, Achn012041, Achn123321, Achn324591, Achn341571, Achn250191, Achn189401, Achn213591,
Achn120531, Achn208591, Achn370001, Achn095191, Achn055981, Achn037521, Achn240981, Achn172881, Achn214861, Achn367731, Achn100071, Achn041401, Achn127581, Achn154191, Achn062751, Achn250411, Achn010581, Achn026031, Achn133781, Achn109501, Achn045121, Achn268751, Achn095541, Achn302141, Achn023091,
Achn227051, Achn351701, Achn141491, Achn135381, Achn231391, Achn189921, Achn139851, Achn176621, Achn321471, Achn202941, Achn233771, Achn238771, Achn273191, Achn002431, Achn256031, Achn031121, Achn256271, Achn212811, Achn114301, Achn216001, Achn160231, Achn034741, Achn017921, Achn310671, Achn123441,
Achn297661, Achn347211, Achn289761, Achn284571, Achn003281, Achn141211, Achn031631, Achn205861, Achn106461, Achn105001, Achn076891, Achn226971, Achn189011, Achn115661, Achn239701, Achn082051, Achn097091, Achn289671, Achn136521, Achn047931, Achn035211, Achn067861, Achn036421, Achn305751, Achn251011,
Achn354821, Achn243201, Achn198641, Achn308571, Achn009721, Achn298981, Achn066801, Achn055481, Achn112471, Achn013751, Achn064541, Achn176291, Achn178701, Achn224451, Achn271011, Achn095181, Achn030261, Achn370031, Achn114041, Achn009271, Achn124741, Achn023111, Achn047791, Achn077161, Achn140211,
Achn263601, Achn230501, Achn227571, Achn285351, Achn094701, Achn176111, Achn283271, Achn229151, Achn248381, Achn339381, Achn305421, Achn062391, Achn298491, Achn234131, Achn316261, Achn143961, Achn345621, Achn033441, Achn304981, Achn259431, Achn217571, Achn119611, Achn070831, Achn214591, Achn361121,
Achn108011, Achn328041, Achn176371, Achn123731, Achn188491, Achn119251, Achn000461, Achn188331, Achn047991, Achn007901, Achn321041, Achn328931, Achn333851, Achn074161, Achn192431, Achn326201, Achn334801, Achn148651, Achn040331, Achn008241, Achn384971, Achn006451, Achn090731, Achn267371, Achn268271,
Achn333751, Achn282231, Achn253521, Achn281331, Achn287481, Achn337201, Achn266411, Achn319801, Achn147641, Achn267811, Achn005161, Achn042431, Achn296351, Achn120711, Achn277311, Achn380561, Achn130351, Achn304161, Achn289981, Achn375461, Achn091191, Achn331091, Achn266851, Achn181641, Achn172021,
Achn150351, Achn282771, Achn334491, Achn090551, Achn186651, Achn319731, Achn385381, Achn246631, Achn154561, Achn306461, Achn126691, Achn013161, Achn341811, Achn297881, Achn378121, Achn337391, Achn055781, Achn335081, Achn003011, Achn117091, Achn341251, Achn151321, Achn391001, Achn328771, Achn201591,
Achn241751, Achn032851, Achn158281, Achn027301, Achn001451, Achn086341, Achn075781, Achn122901, Achn168631, Achn211961, Achn304961, Achn295711, Achn168431, Achn244401, Achn289941, Achn384621, Achn120721, Achn009731, Achn278741, Achn174871, Achn163931, Achn358331, Achn003711, Achn341801, Achn379701,
Achn359301, Achn169271, Achn334511, Achn263741, Achn353161, Achn216611, Achn181861, Achn213681, Achn291621, Achn241431, Achn331421, Achn035721, Achn113421, Achn130741, Achn103961, Achn084371, Achn106321, Achn228311, Achn151401, Achn354061, Achn173051, Achn280791, Achn168641, Achn029511, Achn209661,
Achn386801, Achn084871, Achn299161, Achn298771, Achn255391, Achn323981, Achn287781, Achn137791, Achn041501, Achn372951, Achn277301, Achn037021, Achn170081, Achn277241, Achn112161, Achn166731, Achn048821, Achn308301, Achn056051, Achn043121, Achn124641, Achn005431, Achn238461, Achn354901, Achn389111,
Achn242621, Achn230221, Achn063731, Achn295261, Achn217471, Achn389711, Achn174201, Achn048261, Achn357171, Achn029021, Achn207651, Achn382251, Achn382901, Achn144541, Achn286561, Achn188771, Achn198101, Achn015041, Achn259071, Achn079961, Achn255051, Achn322111, Achn333871, Achn068181, Achn008601,
Achn179911, Achn123971, Achn067731, Achn189381, Achn378971, Achn123631, Achn166411, Achn034851, Achn378321, Achn052911, Achn236001, Achn290951, Achn380081, Achn290471, Achn341941, Achn080231, Achn119921, Achn358501, Achn131771, Achn232801, Achn070431, Achn219851, Achn127031, Achn211251, Achn318201,
Achn327441, Achn228511, Achn075051, Achn113901, Achn242261, Achn121131, Achn349841, Achn063331, Achn233851, Achn364291, Achn072951, Achn346031, Achn201791, Achn350901, Achn112751, Achn240731, Achn116731, Achn138841, Achn112401, Achn335641, Achn302111, Achn339961, Achn221821, Achn249181, Achn328221,
Achn028021, Achn132171, Achn363031, Achn187261, Achn359241, Achn019881, Achn387171, Achn000031, Achn101691, Achn322281, Achn104651, Achn252651, Achn018301, Achn043501, Achn204771, Achn114401, Achn324921, Achn159401, Achn144461, Achn373391, Achn058771, Achn252371, Achn293161, Achn233241, Achn255951,
Achn104781, Achn044131, Achn238301, Achn222231, Achn388671, Achn264101, Achn031301, Achn190791, Achn230821, Achn098411, Achn074741, Achn110661, Achn078381, Achn245431, Achn202761, Achn170741, Achn075961, Achn159741, Achn177521, Achn177101, Achn389961, Achn222761, Achn235131, Achn305301, Achn080001,
Achn154691, Achn078161, Achn215901, Achn132051, Achn173761, Achn221011, Achn058491, Achn020091, Achn336431, Achn353881, Achn347321, Achn049421, Achn031221, Achn271141, Achn248151, Achn046621, Achn220381, Achn057601, Achn282681, Achn321491, Achn330211, Achn018401, Achn242161, Achn370081, Achn075251,
Achn051021, Achn117021, Achn187901, Achn185751, Achn320821, Achn368331, Achn153131, Achn221351, Achn140691, Achn159781, Achn177671, Achn209441, Achn233741, Achn206331, Achn204011, Achn283901, Achn319841, Achn036411, Achn225261, Achn146811, Achn221641, Achn005981, Achn156281, Achn174011, Achn219031,
Achn344321, Achn196461, Achn250291, Achn060991, Achn302131, Achn054721, Achn361961, Achn228001, Achn238621, Achn364681, Achn131371, Achn315451, Achn124871, Achn175551, Achn094011, Achn042811, Achn239811, Achn131671, Achn213961, Achn115281, Achn192471, Achn140121, Achn174371, Achn331561, Achn056851,
Achn026091, Achn094991, Achn075711, Achn026321, Achn172151, Achn375091, Achn066611, Achn176311, Achn001761, Achn098061, Achn243631, Achn073481, Achn225221, Achn252351, Achn277251, Achn057701, Achn162511, Achn167221, Achn361901, Achn039491, Achn052551, Achn377931, Achn315271, Achn017411, Achn280941,
Achn000191, Achn382631, Achn168281, Achn097701, Achn225911, Achn268981, Achn148211, Achn118291, Achn106101, Achn286321, Achn381211, Achn296071, Achn283661, Achn306811, Achn267041, Achn223151, Achn184001, Achn206121, Achn034491, Achn263161, Achn271941, Achn074721, Achn310701, Achn105251, Achn329891,
Achn264371, Achn108221, Achn342221, Achn265631, Achn365051, Achn073871, Achn111701, Achn379481, Achn349621, Achn241891, Achn203601
